One subsystem of AGORA2 Dermabacter sp HFH0086, a genome-scale metabolic model of Dermabacter sp HFH0086, version 2.01: 113 reactions and 100 genes.

1. Demand for ATP, Cytosolic
   ATP + H2O → ADP + H+ + phosphate  (cytosol)

2. DNA replication
   → DNA replication  (cytosol)
   Genes: unknown gene and HMPREF1484_RS01705 and HMPREF1484_RS04160 and HMPREF1484_RS02925 and unknown genes and HMPREF1484_RS08075 and HMPREF1484_RS09305 and HMPREF1484_RS07585 and HMPREF1484_RS01720 and HMPREF1484_RS08700 and HMPREF1484_RS02895 and HMPREF1484_RS07715 and HMPREF1484_RS08710 and unknown gene and HMPREF1484_RS00135 and unknown genes and HMPREF1484_RS02900 and (HMPREF1484_RS09625 or HMPREF1484_RS02810 or HMPREF1484_RS09860) and HMPREF1484_RS02930 and HMPREF1484_RS04980

3. Protein biosynthesis
   → Protein biosynthesis  (cytosol)
   Genes: HMPREF1484_RS00400 and HMPREF1484_RS07590 and HMPREF1484_RS05680 and HMPREF1484_RS05540 and HMPREF1484_RS00015 and HMPREF1484_RS07965 and HMPREF1484_RS00080 and HMPREF1484_RS06895 and HMPREF1484_RS09300 and HMPREF1484_RS05405 and HMPREF1484_RS02230 and HMPREF1484_RS00075 and HMPREF1484_RS09080 and HMPREF1484_RS00035 and HMPREF1484_RS05440 and HMPREF1484_RS05520 and HMPREF1484_RS06935 and HMPREF1484_RS09290 and HMPREF1484_RS05535 and HMPREF1484_RS05580 and HMPREF1484_RS05675 and HMPREF1484_RS00560 and HMPREF1484_RS05465 and HMPREF1484_RS05455 and HMPREF1484_RS09295 and HMPREF1484_RS00500 and unknown gene and HMPREF1484_RS05430 and HMPREF1484_RS09010 and HMPREF1484_RS05585 and HMPREF1484_RS11265 and HMPREF1484_RS00590 and unknown gene and HMPREF1484_RS05595 and unknown gene and HMPREF1484_RS05515 and HMPREF1484_RS05460 and HMPREF1484_RS07355 and HMPREF1484_RS05545 and HMPREF1484_RS05550 and HMPREF1484_RS07430 and HMPREF1484_RS00635 and HMPREF1484_RS02120 and HMPREF1484_RS05435 and HMPREF1484_RS07480 and unknown gene and HMPREF1484_RS09185 and HMPREF1484_RS10620 and HMPREF1484_RS05555 and HMPREF1484_RS07110 and HMPREF1484_RS04880 and HMPREF1484_RS02805 and HMPREF1484_RS00680 and HMPREF1484_RS09490 and HMPREF1484_RS05525 and HMPREF1484_RS05410 and HMPREF1484_RS05445 and HMPREF1484_RS05355 and HMPREF1484_RS05360 and HMPREF1484_RS07960 and HMPREF1484_RS02815 and HMPREF1484_RS05510 and unknown gene and HMPREF1484_RS00040 and HMPREF1484_RS05480 and HMPREF1484_RS05335 and HMPREF1484_RS05530 and HMPREF1484_RS06765 and HMPREF1484_RS06850 and HMPREF1484_RS05475 and HMPREF1484_RS05470 and HMPREF1484_RS09005 and HMPREF1484_RS02800 and HMPREF1484_RS08080 and HMPREF1484_RS08835 and HMPREF1484_RS05450 and HMPREF1484_RS02890

4. RNA transcription
   → RNA transcription  (cytosol)
   Genes: HMPREF1484_RS08720 and HMPREF1484_RS02885 and unknown genes and HMPREF1484_RS00570 and HMPREF1484_RS09055 and unknown gene and HMPREF1484_RS00435 and HMPREF1484_RS07985 and HMPREF1484_RS05590 and HMPREF1484_RS02825 and HMPREF1484_RS05390 and HMPREF1484_RS05385

Boundary reactions, cytosol, leaves the system: 5-deoxyribose; Hydroquinone; L-homocysteine; teichuronic acid (GlcA + GalNac, 45 repeating unit).

Boundary reactions, cytosol, both ways: 4,5-dihydroxy-2,3-pentanedione; Produced biomass; Peptidoglycan polymer (n-1 subunits).

Boundary reactions, extracellular space, both ways: meso-2,6-Diaminoheptanedioate; 5-Fluorouracil; Acetate; Acetaldehyde; N-acetyl-D-glucosamine; D-alanine; L-alanine; L-alanyl-L-aspartate; L-alanyl-L-glutamine; L-alanyl-L-glutamate; L-alanylglycine; L-alanyl-L-histidine; L-alanyl-L-leucine; L-alanyl-L-threonine; Allantoin; L-arabinose; Arbutin; L-arginine; Biotin; calcium(2+); Cadmium; L-cysteinylglycine; Choline; Chloride; Carbon dioxide; Co2+; cytosine; Cu2+; Dextrin; Gemcitabine; 2,2-Difluorodeoxyuridine; 2-deoxy-D-ribose; Ethanol; 5-Fluorocytosine; Fe2+; Fe3+; Folate; Formate; D-Fructose; Fumarate; D-Galactose; galactitol; D-Glucosamine; D-glucose; L-glutamate; Glycyl-L-asparagine; Glycyl-L-aspartate; Glycerol 3-phosphate; Gly-Cys; Glycyl-L-glutamine; Glycyl-L-glutamate; Glycylleucine; Glycyl-L-methionine; Glycylphenylalanine; Glycylproline; Glycyl-L-tyrosine; proton; Water; Hg2+; L-histidine; Hypoxanthine; potassium; lanosterol; Maltose; Maltohexaose; maltotriose; D-Mannose; mannotriose (beta-1,4); D-Methionine; L-methionine; L-methionyl-L-alanine; L-methionine-R-sulfoxide; L-Methionine Sulfoxide; magnesium; Mn2+; D-Mannitol; Menaquinone 7; Sodium; Nicotinate; Ammonium; O2; octadecanoate (n-C18:0); Ornithine; Lead; L-phenylalanine; hydrogenphosphate; Diphosphate; Putrescine; D-ribose; Salicin; D-glucitol; sulfate; Spermidine; Stachyose; Succinate; Sucrose; Thiamin; L-threonine; Trehalose; L-tyrosine; uracil; Zinc.

Genes: HMPREF1484_RS01705, HMPREF1484_RS04160, HMPREF1484_RS02925, HMPREF1484_RS08075, HMPREF1484_RS09305, HMPREF1484_RS07585, HMPREF1484_RS01720, HMPREF1484_RS08700, HMPREF1484_RS02895, HMPREF1484_RS07715, HMPREF1484_RS08710, HMPREF1484_RS00135, HMPREF1484_RS02900, HMPREF1484_RS09625, HMPREF1484_RS02810, HMPREF1484_RS09860, HMPREF1484_RS02930, HMPREF1484_RS04980, HMPREF1484_RS00400, HMPREF1484_RS07590, HMPREF1484_RS05680, HMPREF1484_RS05540, HMPREF1484_RS00015, HMPREF1484_RS07965, HMPREF1484_RS00080, HMPREF1484_RS06895, HMPREF1484_RS09300, HMPREF1484_RS05405, HMPREF1484_RS02230, HMPREF1484_RS00075, HMPREF1484_RS09080, HMPREF1484_RS00035, HMPREF1484_RS05440, HMPREF1484_RS05520, HMPREF1484_RS06935, HMPREF1484_RS09290, HMPREF1484_RS05535, HMPREF1484_RS05580, HMPREF1484_RS05675, HMPREF1484_RS00560, HMPREF1484_RS05465, HMPREF1484_RS05455, HMPREF1484_RS09295, HMPREF1484_RS00500, HMPREF1484_RS05430, HMPREF1484_RS09010, HMPREF1484_RS05585, HMPREF1484_RS11265, HMPREF1484_RS00590, HMPREF1484_RS05595, HMPREF1484_RS05515, HMPREF1484_RS05460, HMPREF1484_RS07355, HMPREF1484_RS05545, HMPREF1484_RS05550, HMPREF1484_RS07430, HMPREF1484_RS00635, HMPREF1484_RS02120, HMPREF1484_RS05435, HMPREF1484_RS07480, HMPREF1484_RS09185, HMPREF1484_RS10620, HMPREF1484_RS05555, HMPREF1484_RS07110, HMPREF1484_RS04880, HMPREF1484_RS02805, HMPREF1484_RS00680, HMPREF1484_RS09490, HMPREF1484_RS05525, HMPREF1484_RS05410, HMPREF1484_RS05445, HMPREF1484_RS05355, HMPREF1484_RS05360, HMPREF1484_RS07960, HMPREF1484_RS02815, HMPREF1484_RS05510, HMPREF1484_RS00040, HMPREF1484_RS05480, HMPREF1484_RS05335, HMPREF1484_RS05530, HMPREF1484_RS06765, HMPREF1484_RS06850, HMPREF1484_RS05475, HMPREF1484_RS05470, HMPREF1484_RS09005, HMPREF1484_RS02800, HMPREF1484_RS08080, HMPREF1484_RS08835, HMPREF1484_RS05450, HMPREF1484_RS02890, HMPREF1484_RS08720, HMPREF1484_RS02885, HMPREF1484_RS00570, HMPREF1484_RS09055, HMPREF1484_RS00435, HMPREF1484_RS07985, HMPREF1484_RS05590, HMPREF1484_RS02825, HMPREF1484_RS05390, HMPREF1484_RS05385

Subsystem: Exchange/demand reaction